Glycerophospholipid metabolism in Oceanibaculum indicum P24

Class: Membrane lipid metabolism. Proteins placed by automatic annotation (unreviewed entries).

Member: glycerol-3-phosphate dehydrogenase [NAD(P)(+)] (EC 1.1.1.94); glycerol-3-phosphate dehydrogenase (NAD(+)) (EC 1.1.1.8). Genes: gpsA (P24_10825, K2KDG0)
  sn-glycerol 3-phosphate + NAD(+) = dihydroxyacetone phosphate + NADH + H(+) [RHEA:11092]
  sn-glycerol 3-phosphate + NADP(+) = dihydroxyacetone phosphate + NADPH + H(+) [RHEA:11096]
